Organism: Coffea canephora
Source: MapMan bin assignment (PLAZA 5.0)

Genes assigned to this bin (1):
- Cc01_g21880

MapMan bin: RNA processing > RNA modification > tRNA methylation > TRM7-TRM732/TRM734 tRNA cytidine/guanosine-methyltransferase complex > component TRM734
Identifier: 16.5.7.2.3
Parent bin: RNA processing > RNA modification > tRNA methylation > TRM7-TRM732/TRM734 tRNA cytidine/guanosine-methyltransferase complex
